Gemmobacter-aquarius (paromita98/RECONSTRUCTION-OF-GENOME-SCALE-METABOLIC-MODEL): L-tyrosine degradation I
Organism: Paragemmobacter aquarius
3 reactions and 3 genes.

reaction | equation | compartment | EC | gene rule | PMID
L-Tryptophan:2-oxoglutarate aminotransferase | 2-Oxoglutarate + L-Tryptophan ⇌ L-Glutamate + Indolepyruvate | cytosol | 2.6.1.1, 2.6.1.57, 2.6.1.27 | NZ_CP028918_1_2445599_2446780 or NZ_CP028918_1_351560_352732 | -
5-Hydroxy-L-tryptophan:2-oxoglutarate aminotransferase | 2-Oxoglutarate + 5-Hydroxy-L-tryptophan ⇌ L-Glutamate + 5-Hydroxyindolepyruvate | cytosol | 2.6.1.1, 2.6.1.57, 2.6.1.27 | NZ_CP028918_1_2445599_2446780 or NZ_CP028918_1_351560_352732 | -
4-fumarylacetoacetate fumarylhydrolase | H2O + Fumarylacetoacetate → H+ + Fumarate + Acetoacetate | cytosol | 3.7.1.2 | NZ_CP028918_1_2750654_2749983 | -

Genes: NZ_CP028918_1_2445599_2446780, NZ_CP028918_1_351560_352732, NZ_CP028918_1_2750654_2749983